Organism: Schistosoma margrebowiei. Proteins placed by automatic annotation (unreviewed entries).

Other members. Genes: SMRZ_LOCUS18238 (A0A183MQB3)

Pathway: sulfur metabolism (energy metabolism) in Schistosoma margrebowiei.
